A KEGG organism pathway
Organism: Nitrobacter winogradskyi (Prokaryotes > Bacteria > Alphaproteobacteria > Nitrobacter)
Projected from a reference pathway through KEGG orthologs, so not all of it need apply to this organism.

Reactions:
- UDP-glucose <=> UDP-glucuronate. UDP-glucose + H2O + 2 NAD+ <=> UDP-glucuronate + 2 NADH + 2 H+ (R00286, EC 1.1.1.22). Catalysed by UDPglucose 6-dehydrogenase: Nwi_0543, Nwi_2380.
- D-Glucose 1-phosphate => UDP-glucose. UTP + D-Glucose 1-phosphate <=> Diphosphate + UDP-glucose (R00289, EC 2.7.7.9). Catalysed by UTP--glucose-1-phosphate uridylyltransferase: Nwi_2958.
- D-Ribulose 5-phosphate <=> D-Xylulose 5-phosphate (R01529, EC 5.1.3.1). Catalysed by ribulose-phosphate 3-epimerase: Nwi_2218.
- D-Ribulose 1-phosphate <=> Glycerone phosphate + Glycolaldehyde (R12696, EC 4.1.2.17). Catalysed by L-fuculose-phosphate aldolase: Nwi_0882.

Compounds on the reference map, across all species:
Pyruvate; 2-Oxoglutarate; UDP-glucose; D-Glucose 1-phosphate; Glycerone phosphate; Glycerol; UDP-glucuronate; D-Xylose; D-Glucuronate; D-Ribulose 5-phosphate; 2-Dehydro-3-deoxy-D-gluconate; D-Arabinose; D-Xylulose 5-phosphate; L-Arabinose; Glycolaldehyde; D-Ribulose; D-Xylulose; L-Xylulose; D-Galacturonate; Xylitol; 2,5-Dioxopentanoate; Pectate; Ribitol; D-Lyxose; D-Xylonate; L-Ribulose; D-Mannonate; L-Arabitol; D-Tagaturonate; 3-Dehydro-L-gulonate; Pectin; CDP-ribitol; L-Gulonate; D-Altronate; D-Fructuronate; D-Ribitol 5-phosphate; L-Ribulose 5-phosphate; L-Lyxose; D-Arabitol; D-Xylonolactone; Digalacturonate; L-Glyceraldehyde; D-Xylono-1,4-lactone; beta-D-Glucuronoside; L-Xylulose 5-phosphate; 2-Dehydro-3-deoxy-D-xylonate; 5-Dehydro-4-deoxy-D-glucuronate; (4S)-4,6-Dihydroxy-2,5-dioxohexanoate; (4R,5S)-4,5,6-Trihydroxy-2,3-dioxohexanoate; D-Glucuronate 1-phosphate; L-Xylonate; L-Lyxonate; 4-(4-Deoxy-alpha-D-gluc-4-enuronosyl)-D-galacturonate; L-Xylulose 1-phosphate; 3-Dehydro-L-gulonate 6-phosphate; L-Galactonate; 2-Dehydro-3-deoxy-L-galactonate; D-Ribulose 1-phosphate; 4-Deoxy-L-threo-hex-4-enopyranuronate

This pathway is Pentose and glucuronate interconversions - Nitrobacter winogradskyi.
KEGG pathway nwi00040
Class: Metabolism > Carbohydrate metabolism

Related pathways:
- Glycolysis / Gluconeogenesis; Citrate cycle (TCA cycle); Pentose phosphate pathway; Galactose metabolism; Ascorbate and aldarate metabolism; Amino sugar and nucleotide sugar metabolism; Glycerolipid metabolism; Inositol phosphate metabolism; Riboflavin metabolism
